Organism: Hordeum vulgare
Source: MapMan bin assignment (PLAZA 5.0)

Multi-functional transporter (1):
Horvu_MOREX_7H01G243800

MapMan bin: Phytohormone action > gibberellin > transport
Identifier: 11.6.4
Parent bin: Phytohormone action > gibberellin
Child terms with annotated genes: Phytohormone action > gibberellin > transport > multi-functional transporter (NPF3.1) (1)
